NOP16
Organism: Homo sapiens
Evidence: text mining, prediction, high-throughput screens or automatic expansion of pathway diagrams; not curated as such by hand
Identifier: Q9Y3C1
Protein name: Nucleolar protein 16

Text-mined or predicted regulation:
Transcription factors without a cited paper, each regulates transcription of NOP16: HNF4A [PAZAR, DoRothEA confidence D]; MAX, ZNF263 [ENCODE-proximal]; RARA, THAP11, ZBTB33, ZFX [ReMap, DoRothEA confidence D]; SIX5 [ENCODE-proximal, ReMap, DoRothEA confidence D]